Organism: Absidia repens. Proteins placed by automatic annotation (unreviewed entries).

Sub-pathway: myo-inositol from D-glucose 6-phosphate
Step 1 of 2: inositol-3-phosphate synthase (EC 5.5.1.4). Genes: BCR42DRAFT_381864 (A0A1X2I4R8)
  D-glucose 6-phosphate = 1D-myo-inositol 3-phosphate [RHEA:10716]
Step 2 of 2: inositol-phosphate phosphatase (EC 3.1.3.25). Genes: BCR42DRAFT_403939 (A0A1X2IVP3)
  a myo-inositol phosphate + H2O = myo-inositol + phosphate [RHEA:24056]

Pathway: myo-inositol biosynthesis (polyol metabolism) in Absidia repens.
